One subsystem of EMBL GEMs Haloplasma contractile SSD 17B, a genome-scale metabolic model of Haloplasma contractile SSD 17B: 3 reactions and 2 genes.
The model file names no subsystems; reactions are grouped by the subsystem or pathway that their identifiers have in BiGG, VMH, KEGG or MetaCyc, so a group may be only a fragment of its pathway.

- L-Alanine + H2O + NAD+ -> H+ + NADH + Ammonium + Pyruvate in the cytosol. L-alanine dehydrogenase (EC 1.4.1.1), encoded by WP_008825108.1.
- Glyceraldehyde 3-phosphate + L-Glutamine + Alpha-D-Ribose 5-phosphate -> L-Glutamate + H+ + 3 H2O + Phosphate + Pyridoxal 5'-phosphate in the cytosol. Pyridoxal-5-phosphate synthase, no gene assigned.
- N2-Acetyl-L-ornithine + L-Glutamate <-> N-Acetyl-L-glutamate + Ornithine in the cytosol. Ornithine transacetylase (EC 2.3.1.35), encoded by WP_008824951.1.

Subsystem: Amino Acid Metabolism